MapMan bin: RNA biosynthesis > RNA polymerase II-dependent transcription > transcription co-activation > MEDIATOR complex > middle module > component MED10
Species: Trifolium pratense
Database: MapMan bin assignment (PLAZA 5.0)
Identifier: 15.3.4.4.2.4
Parent bin: RNA biosynthesis > RNA polymerase II-dependent transcription > transcription co-activation > MEDIATOR complex > middle module

Genes assigned to this bin (2):
- TPR.G11962
- TPR.G15828
